# Steroid degradation - Arthrobacter agilis
KEGG pathway aagi00984
Organism: Arthrobacter agilis (Prokaryotes > Bacteria > Actinomycetota > Arthrobacter)
The steps and any description are KEGG's general ones. This genome's genes are matched to them by orthology.
Only part of this genome's gene assignments is listed here.
Class: Metabolism > Xenobiotics biodegradation and metabolism

Reactions:
* 3-[(3aS,4S,5R,7aS)-5-Hydroxy-7a-methyl-1-oxooctahydro-1H-inden-4-yl]-3-oxopropanoyl-CoA => Acetyl-CoA + (3aS,4S,5R,7aS)-5-Hydroxy-7a-methyl-1-oxooctahydro-1H-indene-4-carboxyl-CoA. 3-[(3aS,4S,5R,7aS)-5-Hydroxy-7a-methyl-1-oxooctahydro-1H-inden-4-yl]-3-oxopropanoyl-CoA + CoA <=> (3aS,4S,5R,7aS)-5-Hydroxy-7a-methyl-1-oxooctahydro-1H-indene-4-carboxyl-CoA + Acetyl-CoA (R13479, EC 2.3.1.16). Catalysed by acetyl-CoA acyltransferase: paaJ_1 (NCTC2676_1_01503).
* 9-Carboxy-6-methyl-3,7-dioxononanoyl-CoA => Acetyl-CoA + 7-Carboxy-4-methyl-5-oxoheptanoyl-CoA. 9-Carboxy-6-methyl-3,7-dioxononanoyl-CoA + CoA <=> 7-Carboxy-4-methyl-5-oxoheptanoyl-CoA + Acetyl-CoA (R13483, EC 2.3.1.16). Catalysed by acetyl-CoA acyltransferase: paaJ_1.
* 3,24-Dioxocholest-4-en-26-oyl-CoA => Propanoyl-CoA + 3-Oxochol-4-en-24-oyl-CoA. 3,24-Dioxocholest-4-en-26-oyl-CoA + CoA <=> 3-Oxochol-4-en-24-oyl-CoA + Propanoyl-CoA (R13467, EC 2.3.1.16). Catalysed by acetyl-CoA acyltransferase: paaJ_1.
* 3,22-Dioxochol-4-en-24-oyl-CoA => Acetyl-CoA + 3-Oxopregnene-20-carboxyl-CoA. 3,22-Dioxochol-4-en-24-oyl-CoA + CoA <=> 3-Oxopregnene-20-carboxyl-CoA + Acetyl-CoA (R13471, EC 2.3.1.16). Catalysed by acetyl-CoA acyltransferase: paaJ_1.
